Carbon fixation in photosynthetic organisms - Candidatus Sulfurimonas baltica
KEGG pathway sbal00710
Organism: Candidatus Sulfurimonas baltica (Prokaryotes > Bacteria > Campylobacterota > Sulfurimonas)
Projected from a reference pathway through KEGG orthologs, so not all of it need apply to this organism.
Class: Metabolism > Energy metabolism

[Reductive pentose phosphate cycle (Calvin cycle) (module M00165, partly present)]
1. CO2 + D-Ribulose 1,5-bisphosphate => 3-Phospho-D-glycerate. Reaction R00024. No gene is listed for this step.
2. 3-Phospho-D-glycerate => 3-Phospho-D-glyceroyl phosphate. ATP + 3-Phospho-D-glycerate <=> ADP + 3-Phospho-D-glyceroyl phosphate (R01512, EC 2.7.2.3). Catalysed by phosphoglycerate kinase: HUE88_01720.
3. 3-Phospho-D-glyceroyl phosphate => D-Glyceraldehyde 3-phosphate. D-Glyceraldehyde 3-phosphate + Orthophosphate + NAD+ <=> 3-Phospho-D-glyceroyl phosphate + NADH + H+ (R01061, EC 1.2.1.12). Catalysed by glyceraldehyde 3-phosphate dehydrogenase (phosphorylating): gap (HUE88_01715), gap (HUE88_11985).
4. D-Glyceraldehyde 3-phosphate <=> Glycerone phosphate (R01015, EC 5.3.1.1). Catalysed by triosephosphate isomerase (TIM): HUE88_01725.
5. D-Glyceraldehyde 3-phosphate + Glycerone phosphate => D-Fructose 1,6-bisphosphate. D-Fructose 1,6-bisphosphate <=> Glycerone phosphate + D-Glyceraldehyde 3-phosphate (R01068, EC 4.1.2.13). Catalysed by fructose-bisphosphate aldolase, class II: fbaA (HUE88_10430).
6. D-Fructose 1,6-bisphosphate => D-Fructose 6-phosphate. D-Fructose 1,6-bisphosphate + H2O <=> D-Fructose 6-phosphate + Orthophosphate (R00762, EC 3.1.3.11). Catalysed by fructose-1,6-bisphosphatase I: HUE88_06385.
7. D-Fructose 6-phosphate + D-Glyceraldehyde 3-phosphate <=> D-Erythrose 4-phosphate + D-Xylulose 5-phosphate (R01067, EC 2.2.1.1). Catalysed by transketolase: tkt (HUE88_11550).
8. D-Erythrose 4-phosphate + Glycerone phosphate => Sedoheptulose 1,7-bisphosphate. Sedoheptulose 1,7-bisphosphate <=> Glycerone phosphate + D-Erythrose 4-phosphate (R01829, EC 4.1.2.13). Catalysed by fructose-bisphosphate aldolase, class II: fbaA.
9. From the product of step 7: D-Erythrose 4-phosphate + D-Fructose 6-phosphate => Sedoheptulose 7-phosphate + D-Glyceraldehyde 3-phosphate. Reaction R08575. No gene is listed for this step.
10. From the product of step 8: Sedoheptulose 1,7-bisphosphate => Sedoheptulose 7-phosphate. Reaction R01845. No gene is listed for this step.
11. Sedoheptulose 7-phosphate + D-Glyceraldehyde 3-phosphate <=> D-Ribose 5-phosphate + D-Xylulose 5-phosphate (R01641, EC 2.2.1.1). Catalysed by transketolase: tkt.
12. D-Ribose 5-phosphate <=> D-Ribulose 5-phosphate (R01056, EC 5.3.1.6). Catalysed by ribose 5-phosphate isomerase B: rpiB (HUE88_05255).
13. From the product of step 11: D-Xylulose 5-phosphate => D-Ribulose 5-phosphate. D-Ribulose 5-phosphate <=> D-Xylulose 5-phosphate (R01529, EC 5.1.3.1). Catalysed by ribulose-phosphate 3-epimerase: rpe (HUE88_02225).
14. D-Ribulose 5-phosphate => D-Ribulose 1,5-bisphosphate. Reaction R01523. No gene is listed for this step.

[Further reactions]
* Oxaloacetate => (S)-Malate. (S)-Malate + NAD+ <=> Oxaloacetate + NADH + H+ (R00342, EC 1.1.1.37). Catalysed by malate dehydrogenase: mdh (HUE88_06285).
* Oxaloacetate => Phosphoenolpyruvate. ATP + Oxaloacetate <=> ADP + Phosphoenolpyruvate + CO2 (R00341, EC 4.1.1.49). Catalysed by phosphoenolpyruvate carboxykinase (ATP): pckA (HUE88_01860).
